A KEGG organism pathway
Organism: Flavobacterium indicum (Prokaryotes > Bacteria > Bacteroidota > Flavobacterium)
Derived from the reference map by orthology, which does not show that the pathway is active here.

[Genes]
* rpoB (KQS_10740): DNA-directed RNA polymerase beta subunit RpoB [K03043; EC 2.7.7.6]
* rpoC (KQS_10735): DNA-directed RNA polymerase beta' subunit RpoC [K03046; EC 2.7.7.6]
* rpoA (KQS_02940): DNA-directed RNA polymerase alpha subunit RpoA [K03040; EC 2.7.7.6]

This pathway is RNA polymerase - Flavobacterium indicum.
KEGG pathway fin03020
Class: Genetic Information Processing > Transcription
